Organism: Rahnella contaminans. Proteins placed by automatic annotation (unreviewed entries).

Member: L-rhamnose mutarotase (EC 5.1.3.32). Genes: rhaM (GW579_10075, A0A6M2B576)
  alpha-L-rhamnose = beta-L-rhamnose [RHEA:25584]

Pathway: L-rhamnose metabolism (carbohydrate metabolism) in Rahnella contaminans.
